Organism: Legionella pneumophila sub pneumophila Philadelphia 1, genome GCF_000008485.1 (Gammaproteobacteria); 14 of 15 orthologous groups of one pathway present.

- NuoB, NADH:ubiquinone oxidoreductase 20 kD subunit (chain B) or related Fe-S oxidoreductase (COG0377; EC 7.1.1.2): LPG_RS14065 (WP_010948477.1, 158 aa)
  a ubiquinone + NADH + 5 H(+)(in) = a ubiquinol + NAD(+) + 4 H(+)(out)
- NuoD, NADH:ubiquinone oxidoreductase 49 kD subunit (chain D) (COG0649; EC 7.1.1.2): LPG_RS14055 (WP_010948475.1, 422 aa)
  a ubiquinone + NADH + 5 H(+)(in) = a ubiquinol + NAD(+) + 4 H(+)(out)
- NuoK, NADH:ubiquinone oxidoreductase subunit 11 or 4L (chain K) (COG0713; EC 7.1.1.2): LPG_RS14020 (WP_010948468.1, 101 aa)
  a ubiquinone + NADH + 5 H(+)(in) = a ubiquinol + NAD(+) + 4 H(+)(out)
- NuoA, NADH:ubiquinone oxidoreductase subunit 3 (chain A) (COG0838; EC 7.1.1.2): LPG_RS14070 (WP_010948478.1, 118 aa)
  a ubiquinone + NADH + 5 H(+)(in) = a ubiquinol + NAD(+) + 4 H(+)(out)
- NuoJ, NADH:ubiquinone oxidoreductase subunit 6 (chain J) (COG0839; EC 7.1.1.2): LPG_RS14025 (WP_010948469.1, 219 aa)
  a ubiquinone + NADH + 5 H(+)(in) = a ubiquinol + NAD(+) + 4 H(+)(out)
- NuoC, NADH:ubiquinone oxidoreductase 27 kD subunit (chain C) (COG0852; EC 7.1.1.2): LPG_RS14060 (WP_010948476.1, 227 aa)
  a ubiquinone + NADH + 5 H(+)(in) = a ubiquinol + NAD(+) + 4 H(+)(out)
- NuoH, NADH:ubiquinone oxidoreductase subunit 1 (chain H) (COG1005; EC 7.1.1.2): LPG_RS14035 (WP_010948471.1, 340 aa)
  a ubiquinone + NADH + 5 H(+)(in) = a ubiquinol + NAD(+) + 4 H(+)(out)
- NuoN, NADH:ubiquinone oxidoreductase subunit 2 (chain N) (COG1007; EC 7.1.1.2): LPG_RS14005 (WP_015443945.1, 480 aa)
  a ubiquinone + NADH + 5 H(+)(in) = a ubiquinol + NAD(+) + 4 H(+)(out)
- NuoM, NADH:ubiquinone oxidoreductase subunit 4 (chain M) (COG1008; EC 7.1.1.2): LPG_RS14010 (WP_010948466.1, 501 aa)
  a ubiquinone + NADH + 5 H(+)(in) = a ubiquinol + NAD(+) + 4 H(+)(out)
- NuoL, Membrane H+-translocase/NADH:ubiquinone oxidoreductase subunit 5 (chain L)/Multisubunit Na+/H+ antiporter, MnhA subunit (COG1009; EC 7.1.1.2): LPG_RS01115 (WP_010945983.1, 506 aa), LPG_RS14015 (WP_010948467.1, 657 aa)
  a ubiquinone + NADH + 5 H(+)(in) = a ubiquinol + NAD(+) + 4 H(+)(out)
- NuoG, NADH dehydrogenase/NADH:ubiquinone oxidoreductase 75 kD subunit (chain G) (COG1034; EC 7.1.1.2): LPG_RS14040 (WP_010948472.1, 783 aa)
  a ubiquinone + NADH + 5 H(+)(in) = a ubiquinol + NAD(+) + 4 H(+)(out)
- NuoI, Formate hydrogenlyase subunit 6/NADH:ubiquinone oxidoreductase 23 kD subunit (chain I) (COG1143; EC 7.1.1.2): LPG_RS14030 (WP_010948470.1, 166 aa)
  a ubiquinone + NADH + 5 H(+)(in) = a ubiquinol + NAD(+) + 4 H(+)(out)
- NuoF, NADH:ubiquinone oxidoreductase, NADH-binding 51 kD subunit (chain F) (COG1894; EC 7.1.1.2): LPG_RS14045 (WP_015443944.1, 425 aa)
  a ubiquinone + NADH + 5 H(+)(in) = a ubiquinol + NAD(+) + 4 H(+)(out)
- NuoE, NADH:ubiquinone oxidoreductase 24 kD subunit (chain E) (COG1905; EC 7.1.1.2): LPG_RS14050 (WP_010948474.1, 167 aa)
  a ubiquinone + NADH + 5 H(+)(in) = a ubiquinol + NAD(+) + 4 H(+)(out)
Not found in this genome: NDUFA12 (COG3761)

Pathway or system: NADH dehydrogenase.
